# One carbon pool by folate - Marinilongibacter aquaticus
KEGG pathway maqa00670
Organism: Marinilongibacter aquaticus (Prokaryotes > Bacteria > Bacteroidota > Marinilongibacter)
Genes are placed on KEGG's reference pathway by orthology. The organism may not use every step.
Only part of this genome's gene assignments is listed here.
Class: Metabolism > Metabolism of cofactors and vitamins

Methionine degradation (module M00035, partly present)
Step 1: L-Methionine => S-Adenosyl-L-methionine. Orthophosphate + Diphosphate + S-Adenosyl-L-methionine <=> ATP + L-Methionine + H2O (R00177, EC 2.5.1.6). Catalysed by S-adenosylmethionine synthetase: metK (LAG90_10105).
Step 2: S-Adenosyl-L-methionine => S-Adenosyl-L-homocysteine. Reaction R04858.
Step 3: S-Adenosyl-L-homocysteine => L-Homocysteine. S-Adenosyl-L-homocysteine + H2O <=> Adenosine + L-Homocysteine (R00192, EC 3.13.2.1). Catalysed by adenosylhomocysteinase: ahcY (LAG90_13145).
Step 4: L-Serine + L-Homocysteine => L-Cystathionine. Reaction R01290.

Further reactions
Tetrahydrofolate <=> 5,10-Methylenetetrahydrofolate. 5,10-Methylenetetrahydrofolate + Glycine + H2O <=> Tetrahydrofolate + L-Serine (R00945, EC 2.1.2.1). Catalysed by glycine hydroxymethyltransferase: LAG90_08180.
5-Methyltetrahydrofolate <=> Tetrahydrofolate. 5-Methyltetrahydrofolate + L-Homocysteine <=> Tetrahydrofolate + L-Methionine (R00946, EC 2.1.1.13). Catalysed by 5-methyltetrahydrofolate--homocysteine methyltransferase: metH (LAG90_03455).
Tetrahydrofolate <=> 5,10-Methylenetetrahydrofolate. [Protein]-S8-aminomethyldihydrolipoyllysine + Tetrahydrofolate <=> Dihydrolipoylprotein + 5,10-Methylenetetrahydrofolate + Ammonia (R04125, EC 2.1.2.10). Catalysed by glycine cleavage system T protein (aminomethyltransferase): gcvT (LAG90_12215).
Dihydrofolate <=> Tetrahydrofolate. Tetrahydrofolate + NAD+ <=> Dihydrofolate + NADH + H+ (R00936, EC 1.5.1.3). Catalysed by dihydrofolate reductase: LAG90_07205.
Dihydrofolate <=> Tetrahydrofolate. Tetrahydrofolate + NADP+ <=> Dihydrofolate + NADPH + H+ (R00939, EC 1.5.1.3). Catalysed by dihydrofolate reductase: LAG90_07205.
5,10-Methenyltetrahydrofolate => Folinic acid. Folinic acid <=> 5,10-Methenyltetrahydrofolate + H2O (R02300, EC 2.1.2.10). Catalysed by glycine cleavage system T protein (aminomethyltransferase): gcvT.
5,10-Methenyltetrahydrofolate => Tetrahydrofolate. 5'-Phosphoribosylglycinamide + 5,10-Methenyltetrahydrofolate + H2O <=> 5'-Phosphoribosyl-N-formylglycinamide + Tetrahydrofolate (R04326, EC 2.1.2.2). Catalysed by phosphoribosylglycinamide formyltransferase 1: purN (LAG90_04535).
10-Formyltetrahydrofolate => Tetrahydrofolate. 10-Formyltetrahydrofolate + H2O <=> Formate + Tetrahydrofolate (R00944, EC 3.5.1.10). Catalysed by formyltetrahydrofolate deformylase: purU (LAG90_12975).
10-Formyltetrahydrofolate <=> Tetrahydrofolate. 10-Formyltetrahydrofolate + 5'-Phosphoribosylglycinamide <=> Tetrahydrofolate + 5'-Phosphoribosyl-N-formylglycinamide (R04325, EC 2.1.2.2). Catalysed by phosphoribosylglycinamide formyltransferase 1: purN.
10-Formyltetrahydrofolate <=> Tetrahydrofolate. 10-Formyltetrahydrofolate + 1-(5'-Phosphoribosyl)-5-amino-4-imidazolecarboxamide <=> Tetrahydrofolate + 1-(5'-Phosphoribosyl)-5-formamido-4-imidazolecarboxamide (R04560, EC 2.1.2.3). Catalysed by phosphoribosylaminoimidazolecarboxamide formyltransferase / IMP cyclohydrolase: purH (LAG90_13060).
Folate => Tetrahydrofolate. Tetrahydrofolate + 2 NAD+ <=> Folate + 2 NADH + 2 H+ (R00937, EC 1.5.1.3). Catalysed by dihydrofolate reductase: LAG90_07205.
Folate => Tetrahydrofolate. Tetrahydrofolate + 2 NADP+ <=> Folate + 2 NADPH + 2 H+ (R00940, EC 1.5.1.3). Catalysed by dihydrofolate reductase: LAG90_07205.
Folate <=> Dihydrofolate. Dihydrofolate + NAD+ <=> Folate + NADH + H+ (R02235, EC 1.5.1.3). Catalysed by dihydrofolate reductase: LAG90_07205.
Folate <=> Dihydrofolate. Dihydrofolate + NADP+ <=> Folate + NADPH + H+ (R02236, EC 1.5.1.3). Catalysed by dihydrofolate reductase: LAG90_07205.

Other genes on the map
gcvP (LAG90_06655): aminomethyl-transferring glycine dehydrogenase [K00281; EC 1.4.4.2]
lpdA (LAG90_07555): dihydrolipoyl dehydrogenase [K00382; EC 1.8.1.4]
lpdA (LAG90_11980): dihydrolipoyl dehydrogenase [K00382; EC 1.8.1.4]
gcvH (LAG90_04045): glycine cleavage system protein GcvH [K02437]

Modules complete in this genome
Tetrahydrofolate biosynthesis, GTP => THF (M00126)
Glycine cleavage system (M00621)
